L-lysine biosynthesis via DAP pathway in Mycobacterium ostraviense

Class: Amino-acid biosynthesis. Proteins placed by automatic annotation (unreviewed entries).

Sub-pathway: (S)-tetrahydrodipicolinate from L-aspartate
Step 1 of 4: aspartate kinase (EC 2.7.2.4). Genes: A4G28_12740 (A0A162DAE4)
  L-aspartate + ATP = 4-phospho-L-aspartate + ADP [RHEA:23776]
Step 2 of 4: aspartate-semialdehyde dehydrogenase (EC 1.2.1.11). Genes: asd (A4G28_12745, A0A164CIU9)
  L-aspartate 4-semialdehyde + phosphate + NADP(+) = 4-phospho-L-aspartate + NADPH + H(+) [RHEA:24284]
Step 3 of 4: 4-hydroxy-tetrahydrodipicolinate synthase (EC 4.3.3.7). Genes: dapA (A4G28_23085, A0A164A9B4)
  L-aspartate 4-semialdehyde + pyruvate = (2S,4S)-4-hydroxy-2,3,4,5-tetrahydrodipicolinate + H2O + H(+) [RHEA:34171]
Step 4 of 4: 4-hydroxy-tetrahydrodipicolinate reductase (EC 1.17.1.8). Genes: dapB (A4G28_23235, A0A164A9J1)
  (S)-2,3,4,5-tetrahydrodipicolinate + NADP(+) + H2O = (2S,4S)-4-hydroxy-2,3,4,5-tetrahydrodipicolinate + NADPH + H(+) [RHEA:35331]
  (S)-2,3,4,5-tetrahydrodipicolinate + NAD(+) + H2O = (2S,4S)-4-hydroxy-2,3,4,5-tetrahydrodipicolinate + NADH + H(+) [RHEA:35323]

Sub-pathway: LL-2,6-diaminopimelate from (S)-tetrahydrodipicolinate (succinylase route)
Step 1 of 3: 2,3,4,5-tetrahydropyridine-2,6-dicarboxylate N-succinyltransferase (EC 2.3.1.117). Genes: dapD (A4G28_06805, A0A162DCT1)
  (S)-2,3,4,5-tetrahydrodipicolinate + succinyl-CoA + H2O = (S)-2-succinylamino-6-oxoheptanedioate + CoA [RHEA:17325]

Sub-pathway: DL-2,6-diaminopimelate from LL-2,6-diaminopimelate
Step 1 of 1: diaminopimelate epimerase (EC 5.1.1.7). Genes: dapF (A4G28_22955, A0A164A829)
  (2S,6S)-2,6-diaminopimelate = meso-2,6-diaminopimelate [RHEA:15393]

Sub-pathway: L-lysine from DL-2,6-diaminopimelate
Step 1 of 1: diaminopimelate decarboxylase (EC 4.1.1.20). Genes: A4G28_08065 (A0A163VS01), lysA (A4G28_06055, A0A164AW04)
  meso-2,6-diaminopimelate + H(+) = L-lysine + CO2 [RHEA:15101]
